Organism: Panicum hallii ("FIL2")

Inferred computationally, by protein orthology, from the curated rice pathway; names of forms and residue numbers follow that pathway's proteins.

Steps in order:

(1) Myo-inositol oxygenase
Inputs: O2 + Ins
Outputs: H2O + GlcA
Location: cytosol
Enzyme or catalyst: GQ55_4G111300, inositol oxygenase activity (EC 1.13.99.1)
Where:
  Ins = myo-inositol
  GlcA = D-glucuronate
Leads to: step 2

(2) Glucuronokinase
Inputs: GlcA + ATP
Outputs: alpha-D-glucuronate 1-phosphate + ADP
Location: cytosol
Enzyme or catalyst: GQ55_5G395200, glucuronokinase activity (EC 2.7.1.43)
Where:
  alpha-D-glucuronate 1-phosphate = D-glucuronate 1-phosphate
Leads to: step 3

(3) Glucuronate-1-phosphate uridylyltransferase
Inputs: alpha-D-glucuronate 1-phosphate + UTP
Outputs: UDP-GlcA + PPi
Location: cytosol
Enzyme or catalyst: Homologues of Glucuronate-1-phosphate uridylyltransferase (LOC_Os06g48760), glucuronate-1-phosphate uridylyltransferase activity (EC 2.7.7.44)
Where:
  UDP-GlcA = UDP-alpha-D-glucuronate(3-)
  Homologues of Glucuronate-1-phosphate uridylyltransferase (LOC_Os06g48760) = any of GQ55_4G025400, GQ55_7G127700, GQ55_7G127600, GQ55_7G127400, GQ55_7G127500

Genes (7): GQ55_4G025400, GQ55_4G111300, GQ55_5G395200, GQ55_7G127400, GQ55_7G127500, GQ55_7G127600, GQ55_7G127700

These steps make up the pathway: UDP-D-glucuronate biosynthesis (from myo-inositol)
Plant Reactome R-PHA-1119431

Part of: Carbohydrate metabolism